D-alanine biosynthesis in Ornithinibacillus caprae

Class: Amino-acid biosynthesis. Proteins placed by automatic annotation (unreviewed entries).

Sub-pathway: D-alanine from L-alanine
Step 1 of 1: alanine racemase (EC 5.1.1.1). Genes: alr (GMD78_15210, A0A6N8FNQ4)
  L-alanine = D-alanine [RHEA:20249]
